Pyridoxal 5'-phosphate biosynthesis in Allobranchiibius huperziae

Class: Cofactor biosynthesis. Proteins placed by automatic annotation (unreviewed entries).

Member: pyridoxal 5'-phosphate synthase (glutamine hydrolyzing) (EC 4.3.3.6). Genes: pdxS (HNR15_001783, A0A853DJC2)
  aldehydo-D-ribose 5-phosphate + D-glyceraldehyde 3-phosphate + L-glutamine = pyridoxal 5'-phosphate + L-glutamate + phosphate + 3 H2O + H(+) [RHEA:31507]
Member: pyridoxal 5'-phosphate synthase (glutamine hydrolyzing) (EC 4.3.3.6); glutaminase (EC 3.5.1.2). Genes: pdxT (HNR15_001501, A0A853DCA7)
  aldehydo-D-ribose 5-phosphate + D-glyceraldehyde 3-phosphate + L-glutamine = pyridoxal 5'-phosphate + L-glutamate + phosphate + 3 H2O + H(+) [RHEA:31507]
  L-glutamine + H2O = L-glutamate + NH4(+) [RHEA:15889]
